# Valine, leucine and isoleucine biosynthesis - Sedimenticola thiotaurini
KEGG pathway seds00290
Organism: Sedimenticola thiotaurini (Prokaryotes > Bacteria > other Gammaproteobacteria > Sedimenticola)
The steps and any description are KEGG's general ones. This genome's genes are matched to them by orthology.
Class: Metabolism > Amino acid metabolism

Valine/isoleucine biosynthesis, pyruvate => valine / 2-oxobutanoate => isoleucine (module M00019, complete in this genome):
(1) Pyruvate => (S)-2-Acetolactate. (S)-2-Acetolactate + CO2 <=> 2 Pyruvate (R00226, EC 2.2.1.6). Catalysed by acetolactate synthase I/II/III large subunit: AAY24_02255, AAY24_07995; acetolactate synthase I/III small subunit: AAY24_07990; acetolactate synthase II small subunit: AAY24_02250.
(2) (S)-2-Acetolactate <=> 3-Hydroxy-3-methyl-2-oxobutanoic acid (R05071, EC 1.1.1.86). Catalysed by ketol-acid reductoisomerase: AAY24_07985.
(3) 3-Hydroxy-3-methyl-2-oxobutanoic acid <=> (R)-2,3-Dihydroxy-3-methylbutanoate. (R)-2,3-Dihydroxy-3-methylbutanoate + NADP+ <=> 3-Hydroxy-3-methyl-2-oxobutanoic acid + NADPH + H+ (R04440, EC 1.1.1.86). Catalysed by ketol-acid reductoisomerase: AAY24_07985.
  Alternative to steps 2-3: (S)-2-Acetolactate => (R)-2,3-Dihydroxy-3-methylbutanoate. (R)-2,3-Dihydroxy-3-methylbutanoate + NADP+ <=> (S)-2-Acetolactate + NADPH + H+ (R04439, EC 1.1.1.86). Catalysed by ketol-acid reductoisomerase: AAY24_07985.
(4) (R)-2,3-Dihydroxy-3-methylbutanoate => 3-Methyl-2-oxobutanoic acid. (R)-2,3-Dihydroxy-3-methylbutanoate <=> 3-Methyl-2-oxobutanoic acid + H2O (R04441, EC 4.2.1.9). Catalysed by dihydroxy-acid dehydratase: AAY24_15270.
(5) 3-Methyl-2-oxobutanoic acid => L-Valine. L-Valine + 2-Oxoglutarate <=> 3-Methyl-2-oxobutanoic acid + L-Glutamate (R01214, EC 2.6.1.42). Catalysed by branched-chain amino acid aminotransferase: AAY24_11440.
(6) New starting compound: 2-Oxobutanoate => (S)-2-Aceto-2-hydroxybutanoate. Pyruvate + 2-Oxobutanoate <=> (S)-2-Aceto-2-hydroxybutanoate + CO2 (R08648, EC 2.2.1.6). Catalysed by acetolactate synthase I/II/III large subunit: AAY24_02255, AAY24_07995; acetolactate synthase I/III small subunit: AAY24_07990; acetolactate synthase II small subunit: AAY24_02250.
(7) (S)-2-Aceto-2-hydroxybutanoate <=> (R)-3-Hydroxy-3-methyl-2-oxopentanoate (R05069, EC 1.1.1.86). Catalysed by ketol-acid reductoisomerase: AAY24_07985.
(8) (R)-3-Hydroxy-3-methyl-2-oxopentanoate <=> (R)-2,3-Dihydroxy-3-methylpentanoate. (R)-2,3-Dihydroxy-3-methylpentanoate + NADP+ <=> (R)-3-Hydroxy-3-methyl-2-oxopentanoate + NADPH + H+ (R05068, EC 1.1.1.86). Catalysed by ketol-acid reductoisomerase: AAY24_07985.
(9) (R)-2,3-Dihydroxy-3-methylpentanoate => (S)-3-Methyl-2-oxopentanoic acid. (R)-2,3-Dihydroxy-3-methylpentanoate <=> (S)-3-Methyl-2-oxopentanoic acid + H2O (R05070, EC 4.2.1.9). Catalysed by dihydroxy-acid dehydratase: AAY24_15270.
(10) (S)-3-Methyl-2-oxopentanoic acid => L-Isoleucine. L-Isoleucine + 2-Oxoglutarate <=> (S)-3-Methyl-2-oxopentanoic acid + L-Glutamate (R02199, EC 2.6.1.42). Catalysed by branched-chain amino acid aminotransferase: AAY24_11440.

Isoleucine biosynthesis, pyruvate => 2-oxobutanoate (module M00535, complete in this genome):
(1) Pyruvate => (R)-2-Methylmalate. Acetyl-CoA + Pyruvate + H2O <=> (R)-2-Methylmalate + CoA (R07399, EC 2.3.3.21). Catalysed by (R)-citramalate synthase: AAY24_05875.
(2) (R)-2-Methylmalate => 2-Methylmaleate. (R)-2-Methylmalate <=> 2-Methylmaleate + H2O (R03896, EC 4.2.1.35). Catalysed by 3-isopropylmalate/(R)-2-methylmalate dehydratase large subunit: AAY24_06130; 3-isopropylmalate/(R)-2-methylmalate dehydratase small subunit: AAY24_06125.
(3) 2-Methylmaleate => D-erythro-3-Methylmalate. 2-Methylmaleate + H2O <=> D-erythro-3-Methylmalate (R03898, EC 4.2.1.35). Catalysed by 3-isopropylmalate/(R)-2-methylmalate dehydratase large subunit: AAY24_06130; 3-isopropylmalate/(R)-2-methylmalate dehydratase small subunit: AAY24_06125.
(4) D-erythro-3-Methylmalate => 2-Oxobutanoate. 2-Oxobutanoate + CO2 + NADH + H+ <=> D-erythro-3-Methylmalate + NAD+ (R00994, EC 1.1.1.85). Catalysed by 3-isopropylmalate dehydrogenase: AAY24_06120.

Leucine biosynthesis, 2-oxoisovalerate => 2-oxoisocaproate (module M00432, complete in this genome):
(1) 3-Methyl-2-oxobutanoic acid + Acetyl-CoA => alpha-Isopropylmalate. alpha-Isopropylmalate + CoA <=> Acetyl-CoA + 3-Methyl-2-oxobutanoic acid + H2O (R01213, EC 2.3.3.13). Catalysed by 2-isopropylmalate synthase: AAY24_07975.
(2) alpha-Isopropylmalate <=> (2R,3S)-3-Isopropylmalate. alpha-Isopropylmalate <=> 2-Isopropylmaleate + H2O (R03968, EC 4.2.1.33). Catalysed by 3-isopropylmalate/(R)-2-methylmalate dehydratase large subunit: AAY24_06130; 3-isopropylmalate/(R)-2-methylmalate dehydratase small subunit: AAY24_06125. Then: (2R,3S)-3-Isopropylmalate <=> 2-Isopropylmaleate + H2O (R04001, EC 4.2.1.33). Catalysed by 3-isopropylmalate/(R)-2-methylmalate dehydratase large subunit: AAY24_06130; 3-isopropylmalate/(R)-2-methylmalate dehydratase small subunit: AAY24_06125.
(3) (2R,3S)-3-Isopropylmalate => 4-Methyl-2-oxopentanoate. (2R,3S)-3-Isopropylmalate + NAD+ <=> (2S)-2-Isopropyl-3-oxosuccinate + NADH + H+ (R04426, EC 1.1.1.85). Catalysed by 3-isopropylmalate dehydrogenase: AAY24_06120. Then: 4-Methyl-2-oxopentanoate + CO2 <=> (2S)-2-Isopropyl-3-oxosuccinate (R01652). Non-enzymatic.

Further reactions:
  L-Threonine => 2-Oxobutanoate. L-Threonine <=> 2-Oxobutanoate + Ammonia (R00996, EC 4.3.1.19). Catalysed by threonine dehydratase: AAY24_13900.
  3-Methyl-2-oxobutanoic acid => L-Valine. L-Valine + H2O + NAD+ <=> 3-Methyl-2-oxobutanoic acid + Ammonia + NADH + H+ (R01434, EC 1.4.1.9). Catalysed by leucine dehydrogenase: AAY24_05835.
  (S)-3-Methyl-2-oxopentanoic acid => L-Isoleucine. L-Isoleucine + NAD+ + H2O <=> (S)-3-Methyl-2-oxopentanoic acid + Ammonia + NADH + H+ (R02196, EC 1.4.1.9). Catalysed by leucine dehydrogenase: AAY24_05835.
  L-Leucine <=> 4-Methyl-2-oxopentanoate. L-Leucine + H2O + NAD+ <=> 4-Methyl-2-oxopentanoate + Ammonia + NADH + H+ (R01088, EC 1.4.1.9). Catalysed by leucine dehydrogenase: AAY24_05835.
  L-Leucine <=> 4-Methyl-2-oxopentanoate. L-Leucine + 2-Oxoglutarate <=> 4-Methyl-2-oxopentanoate + L-Glutamate (R01090, EC 2.6.1.42). Catalysed by branched-chain amino acid aminotransferase: AAY24_11440.

Modules complete in this genome:
  Valine/isoleucine biosynthesis, pyruvate => valine / 2-oxobutanoate => isoleucine (M00019)
  Isoleucine biosynthesis, pyruvate => 2-oxobutanoate (M00535)
  Isoleucine biosynthesis, threonine => 2-oxobutanoate => isoleucine (M00570)
  Leucine biosynthesis, 2-oxoisovalerate => 2-oxoisocaproate (M00432)
